Biotin Metabolism (SMP0378785)

Organism: Bacteroides sp. D22
Category: Metabolite Pathway / Metabolic
Propagated by homology from SMP0000785

Reactions among these elements:
1. 3-Ketopimeloyl-[acp] methyl ester + NADPH + Hydrogen Ion => NADP + 3-Hydroxypimeloyl-[acp] methyl ester ; enzyme: 3-oxoacyl-[acyl-carrier-protein] reductase
2. 3-Ketoglutaryl-[acp] methyl ester  + NADPH + Hydrogen Ion => NADP + a 3R-hydroxyglutaryl-[acp] methyl ester; enzyme: 3-oxoacyl-[acyl-carrier-protein] reductase
3. a pimeloyl-[acp] + L-Alanine => Carbon dioxide + a holo-[acyl-carrier protein] + 8-amino-7-oxononanoic acid; enzyme: 8-amino-7-oxononanoate synthase

Proteins:
Malonyl-[acyl-carrier protein] O-methyltransferase; 3-oxoacyl-[acyl-carrier-protein] synthase 2; 3-oxoacyl-[acyl-carrier-protein] reductase; Enoyl-[acyl-carrier-protein] reductase [NADH]; 8-amino-7-oxononanoate synthase; Aminotransferase; ATP-dependent dethiobiotin synthetase BioD

Genes in the diagram:
HMPREF0106_00918, HMPREF0106_02952, fabZ, HMPREF0106_02629

Compounds and other labels in the diagram:
3-Hydroxypimeloyl-[acp] methyl ester ; 3-Ketoglutaryl-[acp] methyl ester ; 3-Ketopimeloyl-[acp] methyl ester; 5'-Deoxyadenosine; 7,8-Diaminononanoate; 8-amino-7-oxononanoic acid; a 3R-hydroxyglutaryl-[acp] methyl ester; Adenosine diphosphate; Adenosine monophosphate; Adenosine triphosphate; a holo-[acyl-carrier protein]; a malonyl-[acp]; a malonyl-[acp] methyl ester; an enoylpimeloyl-[acp] methyl ester; a pimeloyl-[acp]; a pimeloyl-[acp] methyl ester; Apo-[carboxylase]; a sulfurated [sulfur carrier]; Biotin; Biotin-Carboxyl Carrying Protein; Biotinyl-5'-AMP; Carbon dioxide; Dethiobiotin; diphosphate; Enoylglutaryl-[acp] methyl ester ; Fatty acid; Glutaryl-[acp] methyl ester ; Hydrogen Ion; L-Alanine; L-Methionine; Methanol; NADP; NADPH; Phosphate; Protein; S-Adenosyl-4-methylthio-2-oxobutanoate; S-Adenosylhomocysteine; S-Adenosylmethionine; Water

Description:
Biotin (vitamin H or vitamin B7) is the essential cofactor of biotin-dependent carboxylases, such as pyruvate carboxylase and acetyl-CoA carboxylase. In E. coli and many organisms, pimelate thioester is derived from malonyl-ACP. The pathway starts with a malonyl-[acp] interacting with S-adenosylmethionine through a biotin synthesis protein BioC resulting in an S-adenosylhomocysteine and a malonyl-[acp] methyl ester. The latter compound is then involved in the synthesis of a 3-ketoglutaryl-[acp] methyl ester through a 3-oxoacyl-[acyl-carrier-protein] synthase. The compound 3-ketoglutaryl-[acp] methyl ester is reduced by a NADPH-mediated 3-oxoacyl-[acyl-carrier-protein] reductase resulting in a 3R-hydroxyglutaryl-[acp] methyl ester. It is then dehydrated through a (3R)-hydroxymyristoyl-[acp] dehydratase producing an enoylglutaryl-[acp] methyl ester. enoylglutaryl-[acp] methyl ester is then reduced through an NADPH mediated enoyl-acp-reductase [NADH] resulting in a glutaryl-[acp] methyl ester. Continuing, glutaryl-[acp] methyl ester interacts with a malonyl-[acp] through a 3-oxoacyl-[acp] synthase 2 resulting in a 3-ketopimeloyl [acp] methyl ester then is further reduced through an NADPH 3-oxoacyl [acp] reductase producing a 3-hydroxypimeloyl-[acp] methyl ester and then dehydrated by (3R)-hydroxymyristoyl-[acp] dehydratase to produce an enoylpimeloyl-[acp] methyl ester. The product is then reduced by an NADPH-dependent enoyl-[acp]reductase resulting in a pimeloyl-[acp] methyl ester. Reacting with water through a carboxylesterase, pimeloyl-[acp] methyl ester is converted into a pimeloyl-[acp] and a methanol. The pimeloyl-acp reacts with L-alanine through an 8-amino-7-oxononanoate synthase resulting in 8-amino-7-oxononanoate which in turn reacts with S-adenosylmethionine through a 7,8-diaminonanoate transaminase resulting in an S-adenosyl-4-methylthio-2-oxobutanoate and 7,8-diaminononanoate. The latter compound is then dephosphorylated through a dethiobiotin synthetase resulting in a dethiobiotin. This compound interacts with a sulfurated[sulfur carrier), a hydrogen ion, and an S-adenosylmethionine through a biotin synthase to produce biotin and releasing L-methionine and a 5-deoxyadenosine. Finally, biotin is then metabolized by a bifunctional protein resulting in pyrophosphate and biotinyl-5-AMP which in turn reacts with the same protein (bifunctional protein birA resulting in a biotin carboxyl carrying protein. This product then enters fatty acid biosynthesis.